Organism: Vibrio caribbeanicus ATCC BAA-2122. Proteins placed by automatic annotation (unreviewed entries).

Sub-pathway: CoA from (R)-pantothenate
Step 1 of 5: pantothenate kinase (EC 2.7.1.33). Genes: coaA (VIBC2010_03309, E3BG25)
  (R)-pantothenate + ATP = (R)-4'-phosphopantothenate + ADP + H(+) [RHEA:16373]
Step 3 of 5: phosphopantothenoylcysteine decarboxylase (EC 4.1.1.36); phosphopantothenate--cysteine ligase (CTP) (EC 6.3.2.5). Genes: coaBC (VIBC2010_20105, E3BJ31)
  N-[(R)-4-phosphopantothenoyl]-L-cysteine + H(+) = (R)-4'-phosphopantetheine + CO2 [RHEA:16793]
  (R)-4'-phosphopantothenate + L-cysteine + CTP = N-[(R)-4-phosphopantothenoyl]-L-cysteine + CMP + diphosphate + H(+) [RHEA:19397]
Step 4 of 5: pantetheine-phosphate adenylyltransferase (EC 2.7.7.3). Genes: coaD (VIBC2010_20135, E3BJ37)
  (R)-4'-phosphopantetheine + ATP + H(+) = 3'-dephospho-CoA + diphosphate [RHEA:19801]
Step 5 of 5: dephospho-CoA kinase (EC 2.7.1.24). Genes: coaE (VIBC2010_01678, E3BM17)
  3'-dephospho-CoA + ATP = ADP + CoA + H(+) [RHEA:18245]

Pathway: coenzyme A biosynthesis (cofactor biosynthesis) in Vibrio caribbeanicus ATCC BAA-2122.
